# Tryptophan metabolism - Candidatus Endoriftia persephonae
KEGG pathway eps00380
Organism: Candidatus Endoriftia persephonae (Prokaryotes > Bacteria > other Gammaproteobacteria > Endoriftia)
Projected from a reference pathway through KEGG orthologs, so not all of it need apply to this organism.
Class: Metabolism > Amino acid metabolism

## Reactions
  2-Oxoadipate => Glutaryl-CoA. 2-Oxoadipate + CoA + NAD+ <=> Glutaryl-CoA + CO2 + NADH + H+ (R01933, EC 1.2.1.-). Catalysed by dihydrolipoyl dehydrogenase: lpdA (L0Y14_03490), L0Y14_09275; 2-oxoglutarate dehydrogenase E2 component (dihydrolipoamide succinyltransferase): odhB (L0Y14_13880).
  Crotonoyl-CoA => (S)-3-Hydroxybutanoyl-CoA. (S)-3-Hydroxybutanoyl-CoA <=> Crotonoyl-CoA + H2O (R03026, EC 4.2.1.17). Catalysed by 3-hydroxyacyl-CoA dehydrogenase / enoyl-CoA hydratase / 3-hydroxybutyryl-CoA epimerase: L0Y14_07375.
  (S)-3-Hydroxybutanoyl-CoA => Acetoacetyl-CoA. (S)-3-Hydroxybutanoyl-CoA + NAD+ <=> Acetoacetyl-CoA + NADH + H+ (R01975, EC 1.1.1.35). Catalysed by 3-hydroxyacyl-CoA dehydrogenase / enoyl-CoA hydratase / 3-hydroxybutyryl-CoA epimerase: L0Y14_07375.
  Acetoacetyl-CoA => Acetyl-CoA. 2 Acetyl-CoA <=> CoA + Acetoacetyl-CoA (R00238, EC 2.3.1.9). Catalysed by acetyl-CoA C-acetyltransferase: L0Y14_07380.

## Compounds on the reference map, across all species
Acetyl-CoA; L-Tryptophan; Anthranilate; 2-Oxoadipate; L-Kynurenine; Indolepyruvate; Acetoacetyl-CoA; Tryptamine; Indole; Glutaryl-CoA; 3-Hydroxyanthranilate; Indole-3-acetaldehyde; 5-Hydroxy-L-tryptophan; Serotonin; Crotonoyl-CoA; Indole-3-acetate; Indole-3-ethanol; N-Acetylserotonin; 7,8-Dihydroxykynurenate; (S)-3-Hydroxybutanoyl-CoA; 7,8-Dihydro-7,8-dihydroxykynurenate; 4-(2-Aminophenyl)-2,4-dioxobutanoate; Melatonin; 4-Hydroxy-2-quinolinecarboxylic acid; 2-Aminophenol; 2-Aminophenoxazin-3-one; N-Acetylisatin; 2-Aminomuconate; N-Acetylindoxyl; Xanthurenic acid; (Indol-3-yl)acetamide; L-Formylkynurenine; 2,3-Dihydroxyindole; Indole-3-acetaldehyde oxime; 3-Indoleacetonitrile; 3-Hydroxy-L-kynurenine; (Indol-3-yl)glycolaldehyde; gamma-Oxalocrotonate; 2-Formylaminobenzaldehyde; Quinolinate; 2-Aminomuconate semialdehyde; 2-Amino-3-carboxymuconate semialdehyde; 5-Hydroxyindoleacetaldehyde; 5-Hydroxyindoleacetate; 3-Hydroxykynurenamine; 4,8-Dihydroxyquinoline; 5-Hydroxykynurenamine; 4,6-Dihydroxyquinoline; Cinnavalininate; 5-(3'-Carboxy-3'-oxopropenyl)-4,6-dihydroxypicolinate; Formyl-N-acetyl-5-methoxykynurenamine; 6-Hydroxymelatonin; 3-Methylindolepyruvate; 4-(2-Amino-3-hydroxyphenyl)-2,4-dioxobutanoate; 5-Hydroxyindolepyruvate; Formyl-5-hydroxykynurenamine; 5-Hydroxy-N-formylkynurenine; 5-Hydroxykynurenine; 4-(2-Amino-5-hydroxyphenyl)-2,4-dioxobutanoate; Formylanthranilate; 5-(2'-Formylethyl)-4,6-dihydroxypicolinate; 5-(2'-Carboxyethyl)-4,6-dihydroxypicolinate; 5-(3'-Carboxy-3'-oxopropyl)-4,6-dihydroxypicolinate; Indoxyl; 5-Methoxytryptamine; 5-Methoxyindoleacetate; 6-Hydroxykynurenate; 8-Methoxykynurenate; 3-Methoxyanthranilate; 5-Hydroxyindoleacetylglycine; 3-Methyldioxyindole; 2-Formaminobenzoylacetate; Glucobrassicin; N-Methylserotonin; N-Methyltryptamine; Skatole; Picolinic acid; Indolylmethylthiohydroximate; Indolylmethyl-desulfoglucosinolate; S-(Indolylmethylthiohydroximoyl)-L-cysteine; N-Hydroxyl-tryptamine; (R)-(Indol-3-yl)lactate; 2-Oxoindole-3-acetate; Didemethylasterriquinone D

## Related pathways
  Glycolysis / Gluconeogenesis; Benzoate degradation; Phenylalanine, tyrosine and tryptophan biosynthesis; Aminobenzoate degradation; Nicotinate and nicotinamide metabolism
